Organism: Herbiconiux SALV-R1, genome GCF_013113715.1 (Actinomycetota); 4 of 9 orthologous groups of one pathway present.

- UbiA, 4-hydroxybenzoate polyprenyltransferase (COG0382; EC 2.5.1.39): HL652_RS18460 (WP_171706667.1, 287 aa)
  an all-trans-polyprenyl diphosphate + 4-hydroxybenzoate = a 4-hydroxy-3-(all-trans-polyprenyl)benzoate + diphosphate
- UbiH, 2-polyprenyl-6-methoxyphenol hydroxylase (COG0654; EC 1.14.13.240): HL652_RS06830 (WP_171704635.1, 395 aa), HL652_RS12200 (WP_171705566.1, 498 aa), HL652_RS14235 (WP_171705921.1, 478 aa), HL652_RS14750 (WP_216603903.1, 382 aa), HL652_RS17985 (WP_171706582.1, 407 aa), HL652_RS19835 (WP_216603948.1, 535 aa), HL652_RS19900 (WP_171706911.1, 393 aa), HL652_RS21245 (WP_171707547.1, 515 aa)
  a 2-(all-trans-polyprenyl)phenol + NADPH + O2 + H(+) = a 3-(all-trans-polyprenyl)benzene-1,2-diol + NADP(+) + H2O
- AarF, Probable protein kinase of UbiI (COG0661): HL652_RS03235 (WP_253743807.1, 573 aa)
- UbiG, 2-polyprenyl-6-hydroxyphenol methylase (COG2227; EC 2.1.1.222): HL652_RS08835 (WP_171704992.1, 246 aa), HL652_RS11605 (WP_171705461.1, 294 aa)
  a 3-(all-trans-polyprenyl)benzene-1,2-diol + S-adenosyl-L-methionine = a 2-methoxy-6-(all-trans-polyprenyl)phenol + S-adenosyl-L-homocysteine + H(+)
Not found in this genome: UbiC (COG3161), UbiD (COG0043), UbiX (COG0163), COQ7 (COG2941), COQ4 (COG5031)

Pathway or system: Ubiquinone biosynthesis.
